Organism: Sphingobacterium deserti. Proteins placed by automatic annotation (unreviewed entries).

Sub-pathway: L-cysteine from L-serine
Step 2 of 2: cysteine synthase (EC 2.5.1.47). Genes: DI53_2567 (A0A0B8T0B1)
  O-acetyl-L-serine + hydrogen sulfide = L-cysteine + acetate [RHEA:14829]

Pathway: L-cysteine biosynthesis (amino-acid biosynthesis) in Sphingobacterium deserti.
